Peptidoglycan biosynthesis in Succiniclasticum ruminis

Class: Cell wall biogenesis. Proteins placed by automatic annotation (unreviewed entries).

Member: D-alanine--D-alanine ligase (EC 6.3.2.4). Genes: ddl (SAMN04487864_11070, A0A1G6MPI3)
  2 D-alanine + ATP = D-alanyl-D-alanine + ADP + phosphate + H(+) [RHEA:11224]
Member: UDP-N-acetylmuramate dehydrogenase (EC 1.3.1.98). Genes: murB (SAMN04487864_11219, A0A1G6N6A7)
  UDP-N-acetyl-alpha-D-muramate + NADP(+) = UDP-N-acetyl-3-O-(1-carboxyvinyl)-alpha-D-glucosamine + NADPH + H(+) [RHEA:12248]
Member: glutamate racemase (EC 5.1.1.3). Genes: murI (SAMN04487864_10168, A0A1G6HME3)
  L-glutamate = D-glutamate [RHEA:12813]
Member: UDP-N-acetylmuramoyl-L-alanine--D-glutamate ligase (EC 6.3.2.9). Genes: murD (SAMN04487864_11073, A0A1G6MR97)
  UDP-N-acetyl-alpha-D-muramoyl-L-alanine + D-glutamate + ATP = UDP-N-acetyl-alpha-D-muramoyl-L-alanyl-D-glutamate + ADP + phosphate + H(+) [RHEA:16429]
Member: UDP-N-acetylglucosamine 1-carboxyvinyltransferase (EC 2.5.1.7). Genes: murA (SAMN04487864_101289, A0A1G6HW75)
  phosphoenolpyruvate + UDP-N-acetyl-alpha-D-glucosamine = UDP-N-acetyl-3-O-(1-carboxyvinyl)-alpha-D-glucosamine + phosphate [RHEA:18681]
Member: UDP-N-acetylmuramate--L-alanine ligase (EC 6.3.2.8). Genes: murC (SAMN04487864_11071, A0A1G6MPQ6)
  UDP-N-acetyl-alpha-D-muramate + L-alanine + ATP = UDP-N-acetyl-alpha-D-muramoyl-L-alanine + ADP + phosphate + H(+) [RHEA:23372]
Member: UDP-N-acetylmuramoyl-L-alanyl-D-glutamate--2,6-diaminopimelate ligase (EC 6.3.2.13). Genes: murE (SAMN04487864_11076, A0A1G6MPP8)
  UDP-N-acetyl-alpha-D-muramoyl-L-alanyl-D-glutamate + meso-2,6-diaminopimelate + ATP = UDP-N-acetyl-alpha-D-muramoyl-L-alanyl-gamma-D-glutamyl-meso-2,6-diaminopimelate + ADP + phosphate + H(+) [RHEA:23676]
Member: peptidoglycan glycosyltransferase (EC 2.4.99.28). Genes: rodA (SAMN04487864_102220, A0A1G6ITQ8)
  [GlcNAc-(1->4)-Mur2Ac(oyl-L-Ala-gamma-D-Glu-L-Lys-D-Ala-D-Ala)](n)-di-trans,octa-cis-undecaprenyl diphosphate + beta-D-GlcNAc-(1->4)-Mur2Ac(oyl-L-Ala-gamma-D-Glu-L-Lys-D-Ala-D-Ala)-di-trans,octa-cis-undecaprenyl diphosphate = [GlcNAc-(1->4)-Mur2Ac(oyl-L-Ala-gamma-D-Glu-L-Lys-D-Ala-D-Ala)](n+1)-di-trans,octa-cis-undecaprenyl diphosphate + di-trans,octa-cis-undecaprenyl diphosphate + H(+) [RHEA:23708]
Member: UDP-N-acetylmuramoyl-tripeptide--D-alanyl-D-alanine ligase (EC 6.3.2.10). Genes: murF (SAMN04487864_11075, A0A1G6MPZ4)
  D-alanyl-D-alanine + UDP-N-acetyl-alpha-D-muramoyl-L-alanyl-gamma-D-glutamyl-meso-2,6-diaminopimelate + ATP = UDP-N-acetyl-alpha-D-muramoyl-L-alanyl-gamma-D-glutamyl-meso-2,6-diaminopimeloyl-D-alanyl-D-alanine + ADP + phosphate + H(+) [RHEA:28374]
Member: phospho-N-acetylmuramoyl-pentapeptide-transferase (EC 2.7.8.13). Genes: mraY (SAMN04487864_11074, A0A1G6MPQ9)
  UDP-N-acetyl-alpha-D-muramoyl-L-alanyl-gamma-D-glutamyl-meso-2,6-diaminopimeloyl-D-alanyl-D-alanine + di-trans,octa-cis-undecaprenyl phosphate = di-trans,octa-cis-undecaprenyl diphospho-N-acetyl-alpha-D-muramoyl-L-alanyl-D-glutamyl-meso-2,6-diaminopimeloyl-D-alanyl-D-alanine + UMP [RHEA:28386]
Member: undecaprenyldiphospho-muramoylpentapeptide beta-N-acetylglucosaminyltransferase (EC 2.4.1.227). Genes: murG (SAMN04487864_11072, A0A1G6MPM8)
  di-trans,octa-cis-undecaprenyl diphospho-N-acetyl-alpha-D-muramoyl-L-alanyl-D-glutamyl-meso-2,6-diaminopimeloyl-D-alanyl-D-alanine + UDP-N-acetyl-alpha-D-glucosamine = di-trans,octa-cis-undecaprenyl diphospho-[N-acetyl-alpha-D-glucosaminyl-(1->4)]-N-acetyl-alpha-D-muramoyl-L-alanyl-D-glutamyl-meso-2,6-diaminopimeloyl-D-alanyl-D-alanine + UDP + H(+) [RHEA:31227]
Other members. Genes: SAMN04487864_104174 (A0A1G6KBI8), SAMN04487864_104175 (A0A1G6KD28)
